# Phytohormone action > brassinosteroid > perception and signal transduction > receptor complex > co-receptor protein kinase (BAK/SERK)

Organism: Arabidopsis thaliana
Source: MapMan bin assignment (PLAZA 5.0)

Genes assigned to this bin (5):
SERK4 BAK1 SERK2 SERK5 SERK1

Identifier: 11.3.2.1.2
Parent bin: Phytohormone action > brassinosteroid > perception and signal transduction > receptor complex
